Purine synthesis in Pseudomonas aeruginosa MPAO1 P2
Subsystem of AGORA2 Pseudomonas aeruginosa MPAO1 P2, a genome-scale metabolic model of Pseudomonas aeruginosa MPAO1 P2, version 2.01. It holds 12 reactions and 22 genes.
Reactions are grouped by the subsystem they have in other AGORA2 strains.

1. adenylsuccinate lyase, EC 4.3.2.2
   N6-(1,2-Dicarboxyethyl)-AMP <-> AMP + Fumarate  (cytoplasm)
   Genes: WP_003092055.1 or O1Q_RS32130 or O1Q_RS38790 or WP_003113371.1 or WP_004345327.1 or WP_003113371.1 or WP_004345327.1 or WP_003092055.1 or O1Q_RS32130 or O1Q_RS38790

2. adenylosuccinate lyase, EC 4.3.2.2
   (S)-2-[5-Amino-1-(5-phospho-D-ribosyl)imidazole-4-carboxamido]succinate <-> 5-Amino-1-(5-Phospho-D-ribosyl)imidazole-4-carboxamide + Fumarate  (cytoplasm)
   Genes: WP_003092055.1 or O1Q_RS32130 or O1Q_RS38790 or WP_003113371.1 or WP_004345327.1 or O1Q_RS38790 or O1Q_RS32130 or WP_003092055.1 or WP_004345327.1 or WP_003113371.1

3. Phosphoribosylaminoimidazolecarboxamide Formyltransferase, EC 2.1.2.3
   10-Formyltetrahydrofolate + 5-Amino-1-(5-Phospho-D-ribosyl)imidazole-4-carboxamide <-> 5-Formamido-1-(5-phospho-D-ribosyl)imidazole-4-carboxamide + 5,6,7,8-Tetrahydrofolate  (cytoplasm)
   Genes: O1Q_RS49460 and O1Q_RS49460

4. IMP Cyclohydrolase, EC 2.1.2.3, 3.5.4.10
   H2O + IMP <-> 5-Formamido-1-(5-phospho-D-ribosyl)imidazole-4-carboxamide  (cytoplasm)
   Genes: O1Q_RS49460 and O1Q_RS49460

5. Glutamine Phosphoribosyldiphosphate Amidotransferase, EC 2.4.2.14
   L-glutamine + H2O + 5-Phospho-alpha-D-ribose 1-diphosphate -> L-glutamate + Diphosphate + 5-Phospho-beta-D-ribosylamine  (cytoplasm)
   Genes: WP_003091383.1 or O1Q_RS58370 or WP_003085203.1 or O1Q_RS39430

6. phosphoribosylglycinamide synthetase, EC 6.3.4.13
   ATP + Glycine + 5-Phospho-beta-D-ribosylamine -> ADP + N1-(5-Phospho-D-ribosyl)glycinamide + H+ + phosphate  (cytoplasm)
   Genes: O1Q_RS49455 or WP_003105150.1

7. phosphoribosylglycinamide formyltransferase, irreversible, EC 2.1.2.2
   10-Formyltetrahydrofolate + N1-(5-Phospho-D-ribosyl)glycinamide -> N2-Formyl-N1-(5-phospho-D-ribosyl)glycinamide + H+ + 5,6,7,8-Tetrahydrofolate  (cytoplasm)
   Genes: WP_003112584.1 or O1Q_RS30705 or O1Q_RS30705 or WP_003112584.1

8. Phosphoribosylformylglycinamidine Synthase, EC 6.3.5.3
   ATP + N2-Formyl-N1-(5-phospho-D-ribosyl)glycinamide + L-glutamine + H2O -> ADP + 2-(Formamido)-N1-(5-phospho-D-ribosyl)acetamidine + L-glutamate + H+ + phosphate  (cytoplasm)
   Genes: O1Q_RS58190 and unknown gene and O1Q_RS58190

9. phosphoribosylaminoimidazole synthase, EC 6.3.3.1
   ATP + 2-(Formamido)-N1-(5-phospho-D-ribosyl)acetamidine -> ADP + 5-amino-1-(5-phospho-D-ribosyl)imidazole + 2 H+ + phosphate  (cytoplasm)
   Genes: WP_003112583.1 or O1Q_RS30700 or WP_003112583.1 or O1Q_RS30700

10. Phosphoribosylaminoimidazole carboxylase, EC 4.1.1.21
   5-amino-1-(5-phospho-D-ribosyl)imidazole + ATP + Bicarbonate -> 5-amino-1-(5-phospho-D-ribosyl)imidazole-4-carboxylate + ADP + H+ + phosphate  (cytoplasm)
   Genes: O1Q_RS44365 and O1Q_RS44370

11. phosphoribosylaminoimidazolesuccinocarboxamide synthase, EC 6.3.2.6
   5-amino-1-(5-phospho-D-ribosyl)imidazole-4-carboxylate + L-aspartate + ATP -> (S)-2-[5-Amino-1-(5-phospho-D-ribosyl)imidazole-4-carboxamido]succinate + ADP + H+ + phosphate  (cytoplasm)
   Genes: O1Q_RS38150 or O1Q_RS30700 or WP_003112583.1

12. GAR transformylase-T, EC 2.1.2.-
   ATP + Formate + N1-(5-Phospho-D-ribosyl)glycinamide -> ADP + N2-Formyl-N1-(5-phospho-D-ribosyl)glycinamide + H+ + phosphate  (cytoplasm)
   Genes: WP_003092658.1 or O1Q_RS33625

Genes: WP_003092055.1, O1Q_RS32130, O1Q_RS38790, WP_003113371.1, WP_004345327.1, O1Q_RS49460, O1Q_RS44365, O1Q_RS44370, WP_003112584.1, O1Q_RS30705, WP_003092658.1, O1Q_RS33625, WP_003091383.1, O1Q_RS58370, WP_003085203.1, O1Q_RS39430, O1Q_RS49455, WP_003105150.1, WP_003112583.1, O1Q_RS30700, O1Q_RS38150, O1Q_RS58190